Pathway: Amino sugar and nucleotide sugar metabolism - Cynoglossus semilaevis (tongue sole)
KEGG pathway csem00520
Organism: Cynoglossus semilaevis (tongue sole) (Eukaryotes > Animals > Fishes > other Teleostei)
The steps and any description are KEGG's general ones. This genome's genes are matched to them by orthology.
Class: Metabolism > Glycan biosynthesis and metabolism

UDP-GlcNAc biosynthesis, eukaryotes, Fru-6P => UDP-GlcNAc (module M00892, complete in this genome)
(1) D-Fructose 6-phosphate => D-Glucosamine 6-phosphate. L-Glutamine + D-Fructose 6-phosphate <=> L-Glutamate + D-Glucosamine 6-phosphate (R00768, EC 2.6.1.16). Catalysed by glutamine---fructose-6-phosphate transaminase (isomerizing): gfpt2 (103391027), 103397188, gfpt1 (103398242).
(2) D-Glucosamine 6-phosphate => N-Acetyl-D-glucosamine 6-phosphate. Acetyl-CoA + D-Glucosamine 6-phosphate <=> CoA + N-Acetyl-D-glucosamine 6-phosphate (R02058, EC 2.3.1.4). Catalysed by glucosamine-phosphate N-acetyltransferase: gnpnat1 (103379357).
(3) N-Acetyl-D-glucosamine 6-phosphate <=> N-Acetyl-alpha-D-glucosamine 1-phosphate (R08193, EC 5.4.2.3). Catalysed by phosphoacetylglucosamine mutase: pgm3 (103380783).
(4) N-Acetyl-alpha-D-glucosamine 1-phosphate => UDP-N-acetyl-alpha-D-glucosamine. UTP + N-Acetyl-alpha-D-glucosamine 1-phosphate <=> Diphosphate + UDP-N-acetyl-alpha-D-glucosamine (R00416, EC 2.7.7.23). Catalysed by UDP-N-acetylglucosamine/UDP-N-acetylgalactosamine diphosphorylase: uap1 (103376749), uap1l1 (103389172).

UDP-Glc biosynthesis, Glc => UDP-Glc (module M00549, complete in this genome)
(1) alpha-D-Glucose => alpha-D-Glucose 6-phosphate. ATP + alpha-D-Glucose <=> ADP + alpha-D-Glucose 6-phosphate (R01786, EC 2.7.1.1, 2.7.1.2). Catalysed by hexokinase: 103379131, hk1 (103379132), 103383177, 103395606, 103397269, 103397466; glucokinase: gck (103397747).
(2) alpha-D-Glucose 6-phosphate <=> D-Glucose 1-phosphate. D-Glucose 1-phosphate <=> alpha-D-Glucose 6-phosphate (R00959, EC 5.4.2.2). Catalysed by phosphoglucomutase: pgm1 (103395504), 103398830; phosphoglucomutase / phosphopentomutase: pgm2 (103383724).
(3) D-Glucose 1-phosphate <=> UDP-glucose. UTP + D-Glucose 1-phosphate <=> Diphosphate + UDP-glucose (R00289, EC 2.7.7.9). Catalysed by UTP--glucose-1-phosphate uridylyltransferase: 103383895, ugp2b (103386932).

GDP-Man biosynthesis, Man => GDP-Man (module M01015, complete in this genome)
(1) D-Mannose => D-Mannose 6-phosphate. ATP + D-Mannose <=> ADP + D-Mannose 6-phosphate (R01326, EC 2.7.1.1). Catalysed by hexokinase: 103379131, hk1, 103383177, 103395606, 103397269, 103397466.
(2) D-Mannose 6-phosphate <=> D-Mannose 1-phosphate (R01818, EC 5.4.2.8). Catalysed by phosphomannomutase: pmm2 (103384318), pmm1 (103393319).
(3) D-Mannose 1-phosphate <=> GDP-mannose. GTP + D-Mannose 1-phosphate <=> Diphosphate + GDP-mannose (R00885, EC 2.7.7.13). Catalysed by mannose-1-phosphate guanylyltransferase: gmppb (103386665), gmppaa (103392307).

UDP-Gal biosynthesis, Gal => UDP-Gal (module M00554, complete in this genome)
(1) alpha-D-Galactose => alpha-D-Galactose 1-phosphate. ATP + alpha-D-Galactose <=> ADP + alpha-D-Galactose 1-phosphate (R01092, EC 2.7.1.6). Catalysed by galactokinase: galk1 (103381831).
(2) alpha-D-Galactose 1-phosphate <=> UDP-alpha-D-galactose. UDP-glucose + alpha-D-Galactose 1-phosphate <=> D-Glucose 1-phosphate + UDP-alpha-D-galactose (R00955, EC 2.7.7.12). Catalysed by UDPglucose--hexose-1-phosphate uridylyltransferase: galt (103390305).

GDP-L-Fuc biosynthesis, L-Fuc => GDP-L-Fuc (module M01001, complete in this genome)
(1) L-Fucose => L-Fucose 1-phosphate. ATP + L-Fucose <=> ADP + L-Fucose 1-phosphate (R03161, EC 2.7.1.52). Catalysed by fucokinase: fcsk (103379717).
(2) L-Fucose 1-phosphate <=> GDP-L-fucose. GTP + L-Fucose 1-phosphate <=> Diphosphate + GDP-L-fucose (R01951, EC 2.7.7.30). Catalysed by fucose-1-phosphate guanylyltransferase: fpgt (103393650).

UDP-Xyl/L-Ara biosynthesis, UDP-Glc => UDP-Xyl => UDP-L-Ala (module M00997, partly present)
(1) UDP-glucose => UDP-glucuronate. UDP-glucose + H2O + 2 NAD+ <=> UDP-glucuronate + 2 NADH + 2 H+ (R00286, EC 1.1.1.22). Catalysed by UDPglucose 6-dehydrogenase: ugdh (103383677).
(2) UDP-glucuronate => UDP-D-xylose. UDP-glucuronate <=> UDP-D-xylose + CO2 (R01384, EC 4.1.1.35). Catalysed by UDP-glucuronate decarboxylase: uxs1 (103391692).
(3) UDP-D-xylose <=> UDP-L-arabinose. Reaction R01473. No gene is listed for this step.

Further reactions
* N-Acetyl-alpha-D-galactosamine 1-phosphate <=> UDP-N-acetyl-D-galactosamine. UTP + N-Acetyl-alpha-D-galactosamine 1-phosphate <=> Diphosphate + UDP-N-acetyl-D-galactosamine (R10183, EC 2.7.7.83). Catalysed by UDP-N-acetylglucosamine/UDP-N-acetylgalactosamine diphosphorylase: uap1, uap1l1.
* N-Acetyl-D-glucosamine => N-Acetyl-D-glucosamine 6-phosphate. ATP + N-Acetyl-D-glucosamine <=> ADP + N-Acetyl-D-glucosamine 6-phosphate (R01201, EC 2.7.1.59). Catalysed by N-acetylglucosamine kinase: nagk (103384000).
* D-Fructose 6-phosphate <=> D-Mannose 6-phosphate. D-Mannose 6-phosphate <=> D-Fructose 6-phosphate (R00772, EC 5.3.1.8). Catalysed by mannose-6-phosphate isomerase: mpi (103379910).
* UDP-glucose <=> UDP-alpha-D-galactose (R00291, EC 5.1.3.2). Catalysed by UDP-glucose 4-epimerase: gale (103386229).
* D-Glucuronate => D-Glucuronate 1-phosphate. ATP + D-Glucuronate <=> ADP + D-Glucuronate 1-phosphate (R01476, EC 2.7.1.43). Catalysed by glucuronokinase: gkup (103377793).
* D-Glucosamine 6-phosphate => D-Fructose 6-phosphate. D-Glucosamine 6-phosphate + H2O <=> D-Fructose 6-phosphate + Ammonia (R00765, EC 3.5.99.6). Catalysed by glucosamine-6-phosphate deaminase: gnpda1 (103391187), 103391195.
* UDP-N-acetyl-alpha-D-glucosamine => Chitin. UDP-N-acetyl-alpha-D-glucosamine + Chitin <=> UDP + Chitin (R02335, EC 2.4.1.16). Catalysed by chitin synthase: 103393822.
* Chitin => N-Acetyl-D-glucosamine. Chitin + H2O <=> N-Acetyl-D-glucosamine + Chitin (R01206, EC 3.2.1.14). Catalysed by chitinase: 103385337, 103385339, 103385340, 103385345, 103385355, 103385356, 103386501, 103386513, 103399067.
* N-Acetyl-D-glucosamine <=> N-Acetyl-D-mannosamine (R01207, EC 5.1.3.8). Catalysed by N-acylglucosamine 2-epimerase: renbp (103384874).
* N-Acetyl-D-mannosamine => N-Acetyl-D-mannosamine 6-phosphate. ATP + N-Acetyl-D-mannosamine <=> ADP + N-Acetyl-D-mannosamine 6-phosphate (R02705, EC 2.7.1.60). Catalysed by bifunctional UDP-N-acetylglucosamine 2-epimerase / N-acetylmannosamine kinase: gne (103384128).
* N-Acetyl-D-glucosamine 6-phosphate => D-Glucosamine 6-phosphate. N-Acetyl-D-glucosamine 6-phosphate + H2O <=> D-Glucosamine 6-phosphate + Acetate (R02059, EC 3.5.1.25). Catalysed by N-acetylglucosamine-6-phosphate deacetylase: amdhd2 (103393475).
* D-Glucosamine => D-Glucosamine 6-phosphate. ATP + D-Glucosamine <=> ADP + D-Glucosamine 6-phosphate (R01961, EC 2.7.1.1). Catalysed by hexokinase: 103379131, hk1, 103383177, 103395606, 103397269, 103397466.
* Chitin => Chitobiose. Chitin + H2O <=> Chitobiose + Chitin (R02334, EC 3.2.1.14). Catalysed by chitinase: 103385337, 103385339, 103385340, 103385345, 103385355, 103385356, 103386501, 103386513, 103399067.
* Chitobiose => N-Acetyl-D-glucosamine. Chitobiose + H2O <=> 2 N-Acetyl-D-glucosamine (R00022, EC 3.2.1.52). Catalysed by hexosaminidase: hexb (103390001).
* alpha-D-Glucose 6-phosphate <=> beta-D-Fructose 6-phosphate (R02740, EC 5.3.1.9). Catalysed by glucose-6-phosphate isomerase: gpib (103379343), gpia (103379611).
* alpha-D-Glucose 6-phosphate <=> D-Fructose 6-phosphate (R13199, EC 5.3.1.9). Catalysed by glucose-6-phosphate isomerase: gpib, gpia.
* D-Fructose => D-Fructose 6-phosphate. ATP + D-Fructose <=> ADP + D-Fructose 6-phosphate (R00760, EC 2.7.1.1). Catalysed by hexokinase: 103379131, hk1, 103383177, 103395606, 103397269, 103397466.
* N-Acetyl-D-galactosamine => N-Acetyl-alpha-D-galactosamine 1-phosphate. N-Acetyl-D-galactosamine + ATP <=> N-Acetyl-alpha-D-galactosamine 1-phosphate + ADP (R08967, EC 2.7.1.157). Catalysed by N-acetylgalactosamine kinase: galk2 (103380462).

Compounds on the reference map, across all species
UDP-glucose; D-Glucose; UDP-N-acetyl-alpha-D-glucosamine; UDP-alpha-D-galactose; D-Fructose 6-phosphate; D-Fructose; GDP-mannose; D-Glucose 1-phosphate; N-Acetyl-D-glucosamine; D-Mannose; UDP-glucuronate; D-Xylose; UDP-D-xylose; D-Glucuronate; UDP-N-acetyl-D-galactosamine; D-Arabinose; L-Arabinose; alpha-D-Glucose; D-Mannose 6-phosphate; GDP-L-fucose; D-Glucosamine; D-Galacturonate; D-Glucosamine 6-phosphate; N-Acetyl-D-glucosamine 6-phosphate; GDP-glucose; alpha-D-Galactose 1-phosphate; Chitin; ADP-glucose; CDP-glucose; UDP-D-galacturonate; D-Mannose 1-phosphate; N-Acetyl-D-mannosamine; alpha-D-Glucose 6-phosphate; Pectin; Chitosan; dTDP-glucose; UDP-L-arabinose; GDP-D-mannuronate; alpha-D-Galactose; L-Fucose; UDP-N-acetylmuramate; N-Acetyl-D-galactosamine; UDP-N-acetyl-D-mannosamine; UDP-apiose; Chitobiose; D-Galactosamine; GDP-L-galactose; 1,4-beta-D-Xylan; Arabinan; N-Acetylmuramate; L-Fucose 1-phosphate; UDP-alpha-D-galactofuranose; alpha-D-Xylose 1-phosphate; beta-L-Arabinose 1-phosphate; 1-Phospho-alpha-D-galacturonate; N-Acetyl-D-mannosamine 6-phosphate; N-Acetyl-alpha-D-glucosamine 1-phosphate; UDP-N-acetyl-3-(1-carboxyvinyl)-D-glucosamine; D-Glucuronate 1-phosphate; D-Glucosaminide; alpha-D-Glucosamine 1-phosphate; N-Acetyl-D-galactosamine 6-phosphate; D-Galactosamine 6-phosphate; UDP-6-sulfoquinovose; GDP-L-gulose; alpha-D-Arabinopyranose 1-phosphate; N-Acetylmuramic acid 6-phosphate; GDP-D-arabinopyranose; N-Acetyl-alpha-D-galactosamine 1-phosphate; UDP-L-arabinofuranose; 1,6-Anhydro-N-acetyl-beta-muramate; N-Acetylmuramic acid alpha-1-phosphate; alpha-D-Galactosamine 1-phosphate

Modules complete in this genome
* UDP-Glc biosynthesis, Glc => UDP-Glc (M00549)
* UDP-Gal biosynthesis, Gal => UDP-Gal (M00554)
* UDP-GlcNAc biosynthesis, eukaryotes, Fru-6P => UDP-GlcNAc (M00892)
* UDP-GlcNAc biosynthesis, GlcNAc => UDP-GlcNAc (M01003)
* GDP-Man biosynthesis, Man => GDP-Man (M01015)
* GDP-L-Fuc biosynthesis, L-Fuc => GDP-L-Fuc (M01001)
* GDP-Man biosynthesis, Fru-6P => GDP-Man (M01000)

Related pathways
* Glycolysis / Gluconeogenesis; Pentose and glucuronate interconversions; Fructose and mannose metabolism; Galactose metabolism; Ascorbate and aldarate metabolism; Starch and sucrose metabolism; N-Glycan biosynthesis; Neomycin, kanamycin and gentamicin biosynthesis; Biosynthesis of various nucleotide sugars
